Proline degradation in Mycolicibacter sinensis JDM601

Genome GCF_000214155.1 (Actinomycetota); 1 of 2 orthologous groups present.

- AdhE, Succinate-semialdehyde dehydrogenase (COG1012; EC 1.2.1.16): JDM601_RS00475 (WP_013827039.1, 458 aa), JDM601_RS00965 (WP_013827138.1, 490 aa), JDM601_RS01080 (WP_013827160.1, 459 aa), JDM601_RS02055 (WP_013827354.1, 484 aa), JDM601_RS02060 (WP_013827355.1, 465 aa), JDM601_RS02190 (WP_013827382.1, 506 aa), JDM601_RS02210 (WP_013827386.1, 507 aa), JDM601_RS05620 (WP_049793000.1, 500 aa), JDM601_RS12970 (WP_013829509.1, 454 aa), JDM601_RS16490 (WP_013830218.1, 506 aa), JDM601_RS16825 (WP_041320169.1, 475 aa), JDM601_RS16850 (WP_235620595.1, 518 aa), JDM601_RS17260 (WP_041318713.1, 494 aa), JDM601_RS17400 (WP_013830403.1, 504 aa), JDM601_RS17560 (WP_013830436.1, 485 aa), JDM601_RS17600 (WP_013830444.1, 476 aa), JDM601_RS18000 (WP_013830525.1, 489 aa), JDM601_RS18225 (WP_013830571.1, 517 aa), JDM601_RS18655 (WP_041318862.1, 489 aa), JDM601_RS19015 (WP_013830729.1, 499 aa), JDM601_RS19085 (WP_013830745.1, 496 aa), JDM601_RS20950 (WP_013831122.1, 485 aa), JDM601_RS21150 (WP_013831161.1, 480 aa), JDM601_RS21255 (WP_013831182.1, 473 aa)
Not found in this genome: PutA (COG0506)
